Glyoxylate cycle in Streptomyces eurocidicus

Class: Carbohydrate metabolism. Proteins placed by automatic annotation (unreviewed entries).

Sub-pathway: (S)-malate from isocitrate
Step 2 of 2: malate synthase (EC 2.3.3.9). Genes: AF335_18375 (A0A2N8NUU0)
  glyoxylate + acetyl-CoA + H2O = (S)-malate + CoA + H(+) [RHEA:18181]
